Protoporphyrin-IX biosynthesis in Paraburkholderia ultramafica

Class: Porphyrin-containing compound metabolism. Proteins placed by automatic annotation (unreviewed entries).

Sub-pathway: 5-aminolevulinate from L-glutamyl-tRNA(Glu)
Step 1 of 2: glutamyl-tRNA reductase (EC 1.2.1.70). Genes: hemA (LMG28614_04051, A0A6S7BU82)
  (S)-4-amino-5-oxopentanoate + tRNA(Glu) + NADP(+) = L-glutamyl-tRNA(Glu) + NADPH + H(+) [RHEA:12344]
Step 2 of 2: glutamate-1-semialdehyde 2,1-aminomutase (EC 5.4.3.8). Genes: hemL (LMG28614_03778, A0A6S7BAV7)
  (S)-4-amino-5-oxopentanoate = 5-aminolevulinate [RHEA:14265]

Sub-pathway: coproporphyrinogen-III from 5-aminolevulinate
Step 1 of 4: porphobilinogen synthase (EC 4.2.1.24). Genes: hemB (LMG28614_03960, A0A6S7BTU3)
  2 5-aminolevulinate = porphobilinogen + 2 H2O + H(+) [RHEA:24064]
Step 2 of 4: hydroxymethylbilane synthase (EC 2.5.1.61). Genes: hemC (LMG28614_03108, A0A6S7B877)
  4 porphobilinogen + H2O = hydroxymethylbilane + 4 NH4(+) [RHEA:13185]
Step 4 of 4: uroporphyrinogen decarboxylase (EC 4.1.1.37). Genes: hemE (LMG28614_02393, A0A6S7B3W0)
  uroporphyrinogen III + 4 H(+) = coproporphyrinogen III + 4 CO2 [RHEA:19865]

Sub-pathway: protoporphyrinogen-IX from coproporphyrinogen-III (AdoMet route)
Step 1 of 1: coproporphyrinogen dehydrogenase (EC 1.3.98.3). Genes: hemN (LMG28614_03757, A0A6S7D1M6)
  coproporphyrinogen III + 2 S-adenosyl-L-methionine = protoporphyrinogen IX + 2 5'-deoxyadenosine + 2 L-methionine + 2 CO2 [RHEA:15425]

Sub-pathway: protoporphyrinogen-IX from coproporphyrinogen-III (O2 route)
Step 1 of 1: coproporphyrinogen oxidase (EC 1.3.3.3). Genes: hemF (LMG28614_03299, A0A6S7BP09)
  coproporphyrinogen III + O2 + 2 H(+) = protoporphyrinogen IX + 2 CO2 + 2 H2O [RHEA:18257]

Sub-pathway: protoporphyrin-IX from protoporphyrinogen-IX
Step 1 of 1. Genes: LMG28614_01665 (A0A6S7AZY3)
  protoporphyrinogen IX + 3 A = protoporphyrin IX + 3 AH2 [RHEA:62000]

Not placed at a step:
Other members. Genes: LMG28614_00143 (A0A6S7ASZ0)
